7,8-dihydroneopterin triphosphate biosynthesis in Letharia lupina

Class: Cofactor biosynthesis. Proteins placed by automatic annotation (unreviewed entries).

Other members. Genes: HO133_005466 (A0A8H6C8H1)
